One subsystem of Path2Models BMID000000140267, a genome-scale metabolic model of Korarchaeum cryptofilum (strain OPF8): 2 reactions and 2 genes.
The model assigns no subsystems; reactions are grouped by the KEGG pathway of their KEGG reaction, so a group may be only a fragment of its pathway. Arrows are two-way because the pipeline did not curate directions.

1. 2-Hydroxy-5-methyl-cis,cis-muconate 2-Oxo-5-methyl-cis-muconate isomerase, EC 5.3.2.-
   2-Hydroxy-5-methyl-cis,cis-muconate <=> 5-methyl-2-oxo-3-hexene-1,6-dioate  (intracellular)
   Genes: KCR_RS06925

2. acetaldehyde:NAD+ oxidoreductase (CoA-acetylating), EC 1.2.1.10
   H(+) + NADH(2-) + acetyl-CoA(4-) <=> CoA + acetaldehyde + NAD(+)  (intracellular)
   Genes: MetaCyc_GH12_497_MONOMER

Subsystem: Xylene degradation